A KEGG organism pathway
Organism: Cellulomonas gilvus (Prokaryotes > Bacteria > Actinomycetota > Cellulomonas)
The steps and any description are KEGG's general ones. This genome's genes are matched to them by orthology.
Only part of this genome's gene assignments is listed here.

Reactions
1,3,4,6-Tetrachloro-1,4-cyclohexadiene => 2,4,5-Trichloro-2,5-cyclohexadiene-1-ol. 1,3,4,6-Tetrachloro-1,4-cyclohexadiene + H2O <=> 2,4,5-Trichloro-2,5-cyclohexadiene-1-ol + Hydrochloric acid (R05369, EC 3.8.1.5). Catalysed by haloalkane dehalogenase: Celgi_0640.
2,4,5-Trichloro-2,5-cyclohexadiene-1-ol => 2,5-Dichloro-2,5-cyclohexadiene-1,4-diol. 2,4,5-Trichloro-2,5-cyclohexadiene-1-ol + H2O <=> 2,5-Dichloro-2,5-cyclohexadiene-1,4-diol + Hydrochloric acid (R05370, EC 3.8.1.5). Catalysed by haloalkane dehalogenase: Celgi_0640.
Chloroacetic acid => Glycolate. Chloroacetic acid + H2O <=> Glycolate + Hydrochloric acid (R05287, EC 3.8.1.2). Catalysed by 2-haloacid dehalogenase: Celgi_1772.
4-Chlorocatechol => 5-Chloro-2-hydroxymuconic semialdehyde. 4-Chlorocatechol + Oxygen <=> 5-Chloro-2-hydroxymuconic semialdehyde (R05406, EC 1.13.11.2). Catalysed by catechol 2,3-dioxygenase: Celgi_1668.
beta-1,2,3,4,5,6-Hexachlorocyclohexane => beta-2,3,4,5,6-Pentachlorocyclohexanol. beta-1,2,3,4,5,6-Hexachlorocyclohexane + H2O <=> beta-2,3,4,5,6-Pentachlorocyclohexanol + Hydrochloric acid (R07669, EC 3.8.1.5). Catalysed by haloalkane dehalogenase: Celgi_0640.
beta-2,3,4,5,6-Pentachlorocyclohexanol => beta-2,3,5,6-Tetrachloro-1,4-cyclohexanediol. beta-2,3,4,5,6-Pentachlorocyclohexanol + H2O <=> beta-2,3,5,6-Tetrachloro-1,4-cyclohexanediol + Hydrochloric acid (R07670, EC 3.8.1.5). Catalysed by haloalkane dehalogenase: Celgi_0640.

Name of this pathway: Chlorocyclohexane and chlorobenzene degradation - Cellulomonas gilvus
KEGG pathway cga00361
Class: Metabolism > Xenobiotics biodegradation and metabolism
